Organism: Aphanizomenon flos-aquae DEX188, genome GCA_017346855.1 (Cyanobacteriota); 17 of 23 orthologous groups of one pathway present.

- AroG1, 3-deoxy-D-arabino-heptulosonate 7-phosphate (DAHP) synthase (COG0722; EC 2.5.1.54): HEQ12_13180 (QSV67775.1, 346 aa)
- AroB, 3-dehydroquinate synthetase (COG0337; EC 4.2.3.4): HEQ12_01415 (QSV69059.1, 424 aa), HEQ12_07040 (QSV66734.1, 364 aa)
- AroQ, 3-dehydroquinate dehydratase (COG0757; EC 4.2.1.10): HEQ12_06030 (QSV66555.1, 164 aa)
- AroE, Shikimate 5-dehydrogenase (COG0169; EC 1.1.1.25): HEQ12_06365 (QSV66615.1, 288 aa)
- AroK, Shikimate kinase (COG0703; EC 2.7.1.71): HEQ12_04205 (QSV66229.1, 178 aa)
- AroA, 5-enolpyruvylshikimate-3-phosphate synthase (COG0128; EC 2.5.1.19): HEQ12_15345 (QSV68154.1, 449 aa)
- AroC, Chorismate synthase (COG0082; EC 4.2.3.5): HEQ12_04530 (QSV66287.1, 362 aa)
- AroH, Chorismate mutase AroH (COG4401; EC 5.4.99.5): HEQ12_13795 (QSV67882.1, 137 aa)
- PheA2, Prephenate dehydratase (COG0077; EC 4.2.1.51): HEQ12_06185 (QSV69123.1, 197 aa), HEQ12_07310 (QSV66784.1, 287 aa)
- TyrA, Prephenate dehydrogenase (COG0287; EC 1.3.1.12): HEQ12_17930 (QSV68598.1, 279 aa)
- TrpE, Anthranilate/para-aminobenzoate synthases component I (COG0147): HEQ12_04400 (QSV66264.1, 503 aa), HEQ12_05465 (QSV66453.1, 724 aa)
- PabA, Anthranilate/para-aminobenzoate synthase component II (glutamine amidotransferase) (COG0512): HEQ12_01190 (QSV65718.1, 195 aa), HEQ12_05465 (QSV66453.1, 724 aa)
- TrpD, Anthranilate phosphoribosyltransferase glycosyltransferase domain (COG0547; EC 2.4.2.18): HEQ12_06070 (QSV66562.1, 347 aa), HEQ12_07475 (QSV66813.1, 348 aa)
- TrpF, Phosphoribosylanthranilate isomerase (COG0135; EC 5.3.1.24): HEQ12_03480 (QSV66101.1, 210 aa)
- TrpC, Indole-3-glycerol phosphate synthase (COG0134; EC 4.1.1.48): HEQ12_00850 (QSV65659.1, 288 aa), HEQ12_05500 (QSV66459.1, 293 aa)
- TrpA, Tryptophan synthase alpha chain (COG0159; EC 4.2.1.20): HEQ12_01880 (QSV65833.1, 267 aa)
- TrpB, Tryptophan synthase beta chain (COG0133; EC 4.2.1.20): HEQ12_15075 (QSV68113.1, 412 aa)
Not found in this genome: AroGA (COG2876), AroG2 (COG3200), AroD (COG0710), AroK2 (COG1685), PheA (COG1605), TrpB2 (COG1350)

Pathway or system: Aromatic amino acid biosynthesis.
